Organism: Plasticicumulans acidivorans. Proteins placed by automatic annotation (unreviewed entries).

Other members. Genes: lspA (C7443_11180, A0A317MRB3)

Pathway: lipoprotein biosynthesis (signal peptide cleavage) (protein modification) in Plasticicumulans acidivorans.
